Cellular respiration > tricarboxylic acid cycle > succinate dehydrogenase complex > components > component SDH5
Ananas comosus, MapMan bin assignment (PLAZA 5.0)

Identifier: 2.3.6.1.5
Parent bin: Cellular respiration > tricarboxylic acid cycle > succinate dehydrogenase complex > components

Genes assigned to this bin (1):
- LOC109726729 (succinate dehydrogenase subunit 5, mitochondrial)
